Mismatch repair - Arsenophonus nasoniae
KEGG pathway ans03430
Organism: Arsenophonus nasoniae (Prokaryotes > Bacteria > Enterobacteria > Arsenophonus)
Genes are placed on KEGG's reference pathway by orthology. The organism may not use every step.
Class: Genetic Information Processing > Replication and repair

DNA mismatch repair (MMR) is a highly conserved biological pathway that plays a key role in maintaining genomic stability. MMR corrects DNA mismatches generated during DNA replication, thereby preventing mutations from becoming permanent in dividing cells. MMR also suppresses homologous recombination and was recently shown to play a role in DNA damage signaling. Defects in MMR are associated with genome-wide instability, predisposition to certain types of cancer including HNPCC, resistance to certain chemotherapeutic agents, and abnormalities in meiosis and sterility in mammalian systems. The Escherichia coli MMR pathway has been extensively studied and is well characterized. In E. coli, the mismatch-activated MutS-MutL-ATP complex licenses MutH to incise the nearest unmethylated GATC sequence. UvrD and an exonuclease generate a gap. This gap is filled by pol III and DNA ligase. The GATC sites are then methylated by Dam. Several human MMR proteins have been identified based on their homology to E. coli MMR proteins. These include human homologs of MutS and MutL. Although E. coli MutS and MutL proteins are homodimers, human MutS and MutL homologs are heterodimers. The role of hemimethylated dGATC sites as a signal for strand discrimination is not conserved from E. coli to human. Human MMR is presumed to be nick-directed in vivo, and is thought to discriminate daughter and template strands using a strand-specific nick.

## Genes
* mutS (ArsFIN_37350): DNA mismatch repair protein MutS [K03555]
* mutL (ArsFIN_04030): DNA mismatch repair protein MutL [K03572]
* mutH (ArsFIN_32280): DNA mismatch repair protein MutH [K03573]
* uvrD (ArsFIN_02410): DNA helicase II [K03657; EC 5.6.2.4]
* sbcB (ArsFIN_25070): Exodeoxyribonuclease I [K01141; EC 3.1.11.1]
* xseA (ArsFIN_23330): Exodeoxyribonuclease 7 large subunit [K03601; EC 3.1.11.6]
* xseB (ArsFIN_34900): Exodeoxyribonuclease 7 small subunit [K03602; EC 3.1.11.6]
* recJ (ArsFIN_31570): Single-stranded-DNA-specific exonuclease RecJ [K07462; EC 3.1.-.-]
* ssb_1 (ArsFIN_10590): Single-stranded DNA-binding protein [K03111]
* ssb_2 (ArsFIN_17650): Single-stranded DNA-binding protein [K03111]
* ssb_3 (ArsFIN_27460): Single-stranded DNA-binding protein [K03111]
* ssb_4 (ArsFIN_37950): Single-stranded DNA-binding protein [K03111]
* ssb_5 (ArsFIN_44200): Single-stranded DNA-binding protein [K03111]
* ssb_6 (ArsFIN_56060): Single-stranded DNA-binding protein [K03111]
* dnaE (ArsFIN_06320): DNA polymerase III subunit alpha [K02337; EC 2.7.7.7]
* dnaN (ArsFIN_01530): DNA polymerase III subunit beta [K02338; EC 2.7.7.7]
* dnaX (ArsFIN_34550): DNA polymerase III subunit tau [K02343; EC 2.7.7.7]
* holA (ArsFIN_10380): DNA polymerase III subunit delta [K02340; EC 2.7.7.7]
* holB (ArsFIN_24900): DNA polymerase III subunit delta' [K02341; EC 2.7.7.7]
* dnaQ (ArsFIN_36490): DNA polymerase III subunit epsilon [K02342; EC 2.7.7.7]
* holE (ArsFIN_16680): DNA polymerase III subunit theta [K02345; EC 2.7.7.7]
* holC (ArsFIN_03240): DNA polymerase III subunit chi [K02339; EC 2.7.7.7]
* holD (ArsFIN_35750): DNA polymerase III subunit psi [K02344; EC 2.7.7.7]
* ligB (ArsFIN_00390): DNA ligase [K01972; EC 6.5.1.2]
* ligA (ArsFIN_29140): DNA ligase [K01972; EC 6.5.1.2]
* dam_1 (ArsFIN_06560): DNA adenine methylase [K06223; EC 2.1.1.72]
* dam_2 (ArsFIN_08290): DNA adenine methylase [K06223; EC 2.1.1.72]
* dam_3 (ArsFIN_34250): DNA adenine methylase [K06223; EC 2.1.1.72]
* dam_4 (ArsFIN_55530): DNA adenine methylase [K06223; EC 2.1.1.72]
